Murein Biosynthesis in Acinetobacter marinus ANC 3699
Subsystem of EMBL GEMs Acinetobacter marinus ANC 3699, a genome-scale metabolic model of Acinetobacter marinus ANC 3699. It holds 11 reactions and 8 genes.
The model file names no subsystems; reactions are grouped by the subsystem or pathway that their identifiers have in BiGG, VMH, KEGG or MetaCyc, so a group may be only a fragment of its pathway.

1. Murein D,D-carboxypeptidase (murein5p3p) (periplasm) (MDDCP5pp), EC 3.4.16.4
   H2O + Two linked disacharide pentapeptide and tripeptide murein units (uncrosslinked, middle of chain) => D-Alanine + Two linked disacharide tetrapeptide and tripeptide murein units (uncrosslinked, middle of chain)  (periplasm)
   Genes: WP_092615959.1 or WP_092616037.1

2. Murein polymerizing transglycosylase (MPTG)
   2 Undecaprenyl-diphospho-N-acetylmuramoyl-(N-acetylglucosamine)-L-ala-D-glu-meso-2,6-diaminopimeloyl-D-ala-D-ala [cytosol] => 2 H+ [cytosol] + 2 Undecaprenyl diphosphate [cytosol] + Two linked disacharide pentapeptide murein units (uncrosslinked, middle of chain) [periplasm]
   Genes: WP_092614502.1 or WP_092615528.1 or WP_092618850.1 or (WP_092615528.1 and WP_092621466.1) or (WP_092618850.1 and WP_092621466.1)

3. Murein crosslinking transpeptidase 1A:(A2pm->D-ala) (periplasm) (MCTP1App)
   Two linked disacharide pentapeptide murein units (uncrosslinked, middle of chain) => D-Alanine + Two disacharide linked murein units, pentapeptide crosslinked tetrapeptide (A2pm->D-ala) (middle of chain)  (periplasm)
   Genes: WP_092615528.1 or WP_092615688.1 or WP_092616376.1 or WP_092618850.1

4. Murein D,D-carboxypeptidase (murein5px4p) (periplasm) (MDDCP1pp), EC 3.4.16.4
   H2O + Two disacharide linked murein units, pentapeptide crosslinked tetrapeptide (A2pm->D-ala) (middle of chain) => D-Alanine + Two disacharide linked murein units, tetrapeptide corsslinked tetrapeptide (A2pm->D-ala) (middle of chain)  (periplasm)
   Genes: WP_092615959.1 or WP_092616037.1

5. Murein crosslinking transpeptidase 1B:(A2pm->A2pm) (periplasm) (MCTP1Bpp)
   Two linked disacharide pentapeptide murein units (uncrosslinked, middle of chain) => D-Alanyl-D-alanine + Two disacharide linked murein units, pentapeptide corsslinked tripeptide (A2pm->A2pm) (middle of chain)  (periplasm)
   Genes: WP_092615528.1 or WP_092618850.1

6. Murein L,D-carboxypeptidase (murein5px3p) (periplasm) (MLDCP3App), EC 3.4.17.13
   H2O + Two disacharide linked murein units, pentapeptide corsslinked tripeptide (A2pm->A2pm) (middle of chain) => D-Alanyl-D-alanine + Two disacharide linked murein units, tripeptide crosslinked tripeptide (A2pm->A2pm) (middle of chain)  (periplasm)

7. Murein D,D-carboxypeptidase (murein5p5p) (periplasm) (MDDCP3pp), EC 3.4.16.4
   H2O + Two linked disacharide pentapeptide murein units (uncrosslinked, middle of chain) => D-Alanine + Two linked disacharide pentapeptide and tetrapeptide murein units (uncrosslinked, middle of chain)  (periplasm)
   Genes: WP_092615959.1 or WP_092616037.1

8. Murein D,D-carboxypeptidase (murein5p4p) (periplasm) (MDDCP4pp), EC 3.4.16.4
   H2O + Two linked disacharide pentapeptide and tetrapeptide murein units (uncrosslinked, middle of chain) => D-Alanine + Two linked disacharide tetrapeptide murein units (uncrosslinked, middle of chain)  (periplasm)
   Genes: WP_092615959.1 or WP_092616037.1

9. Murein polymerizing transglycosylase 2 (three linked units) (MPTG2)
   Undecaprenyl-diphospho-N-acetylmuramoyl-(N-acetylglucosamine)-L-ala-D-glu-meso-2,6-diaminopimeloyl-D-ala-D-ala [cytosol] + Two linked disacharide pentapeptide murein units (uncrosslinked, middle of chain) [periplasm] => H+ [cytosol] + Undecaprenyl diphosphate [cytosol] + Three linked disacharide pentapeptide murein units (uncrosslinked, middle of chain) [periplasm]
   Genes: WP_092614502.1 or WP_092615528.1 or WP_092618850.1 or (WP_092615528.1 and WP_092621466.1) or (WP_092618850.1 and WP_092621466.1)

10. Murein crosslinking transpeptidase 1A:(A2pm->D-ala) (periplasm) (MCTP2App)
   Three linked disacharide pentapeptide murein units (uncrosslinked, middle of chain) => 2 D-Alanine + Three disacharide linked murein units (pentapeptide crosslinked tetrapeptide (A2pm->D-ala) tetrapeptide corsslinked tetrapeptide (A2pm->D-ala)) (middle of chain)  (periplasm)
   Genes: WP_092615528.1 or WP_092615688.1 or WP_092616376.1 or WP_092618850.1

11. Murein D,D-carboxypeptidase (murein5px4px4p) (periplasm) (MDDCP2pp), EC 3.4.16.4
   H2O + Three disacharide linked murein units (pentapeptide crosslinked tetrapeptide (A2pm->D-ala) tetrapeptide corsslinked tetrapeptide (A2pm->D-ala)) (middle of chain) => D-Alanine + Three disacharide linked murein units (tetrapeptide crosslinked tetrapeptide (A2pm->D-ala) & tetrapeptide corsslinked tetrapeptide (A2pm->D-ala)) (middle of chain)  (periplasm)
   Genes: WP_092615959.1 or WP_092616037.1